UMP biosynthesis via salvage pathway in Congregibacter litoralis KT71

Class: Pyrimidine metabolism. Proteins placed by automatic annotation (unreviewed entries).

Sub-pathway: UMP from uridine
Step 1 of 1: uridine/cytidine kinase (EC 2.7.1.48). Genes: KT71_16831 (A4A3T1)
  cytidine + ATP = CMP + ADP + H(+) [RHEA:24674]
  uridine + ATP = UMP + ADP + H(+) [RHEA:16825]
